A KEGG organism pathway
Organism: Natronosporangium hydrolyticum (Prokaryotes > Bacteria > Actinomycetota > Natronosporangium)
Derived from the reference map by orthology, which does not show that the pathway is active here.
Only part of this genome's gene assignments is listed here.

[Reactions]
* 2-Hydroxy-2,4-pentadienoate => 4-Hydroxy-2-oxopentanoate. 2-Hydroxy-2,4-pentadienoate + H2O <=> 4-Hydroxy-2-oxopentanoate (R02601, EC 4.2.1.80). Catalysed by 2-keto-4-pentenoate hydratase: JQS43_06605.
* 4-Hydroxy-2-oxopentanoate => Pyruvate + Acetaldehyde. Acetaldehyde + Pyruvate <=> 4-Hydroxy-2-oxopentanoate (R00750, EC 4.1.3.39). Catalysed by 4-hydroxy 2-oxovalerate aldolase: dmpG (JQS43_06615).
* Acetaldehyde => Acetyl-CoA. Acetaldehyde + CoA + NAD+ <=> Acetyl-CoA + NADH + H+ (R00228, EC 1.2.1.10). Catalysed by acetaldehyde dehydrogenase: JQS43_06610.
* gamma-Oxalocrotonate => 2-Hydroxy-2,4-pentadienoate. gamma-Oxalocrotonate <=> 2-Hydroxy-2,4-pentadienoate + CO2 (R02602, EC 4.1.1.77). Catalysed by 2-oxo-3-hexenedioate decarboxylase: JQS43_06620.

Name of this pathway: Dioxin degradation - Natronosporangium hydrolyticum
KEGG pathway nhy00621
Class: Metabolism > Xenobiotics biodegradation and metabolism
